One subsystem of Gut microbiome atlas model msp_1174, a genome-scale metabolic model of unclassified Prevotella (metagenomic species pangenome msp_1174): 16 reactions.
The model file names no subsystems; reactions are grouped by the subsystem or pathway that their identifiers have in BiGG, VMH, KEGG or MetaCyc, so a group may be only a fragment of its pathway.

1. beta-D-Glucoside glucohydrolase, EC 3.2.1.21
   H2O + CELB → 2 beta-D-Glucose  (cytosol)

2. 1,4-beta-D-Glucan glucohydrolase, EC 3.2.1.74, 3.2.1.21
   H2O + CELB → 2 D-Glucose  (cytosol)

3. Amylomaltase (maltotriose), EC 2.4.1.25
   Maltose + Amylotriose ⇌ D-Glucose + Maltotetraose  (cytosol)

4. Amylomaltase (maltotetraose), EC 2.4.1.25
   Maltose + Maltotetraose ⇌ D-Glucose + Maltopentaose  (cytosol)

5. Amylomaltase (maltopentaose), EC 2.4.1.25
   Maltose + Maltopentaose ⇌ D-Glucose + Maltohexaose  (cytosol)

6. alpha,alpha-Trehalose-6-phosphate phosphoglucohydrolase, EC 3.2.1.122, 3.2.1.93
   H2O + Trehalose 6-phosphate → D-Glucose + D-glucose-6-phosphate  (cytosol)

7. beta-D-Glucose 1-phosphate 1,6-phosphomutase, EC 5.4.2.6
   beta-D-Glucose 1-phosphate ⇌ beta-D-Glucose 6-phosphate  (cytosol)

8. Sucrose 6-phosphate fructohydrolase, EC 3.2.1.26
   H2O + 6-Phosphosucrose → D-glucose-6-phosphate + D-Fructose  (cytosol)

9. Dextrin 6-alpha-D-glucanohydrolase, EC 3.2.1.33
   H2O + Starch → D-Glucose + Amylose  (cytosol)

10. 1,4-alpha-D-Glucan:orthophosphate alpha-D-glucosyltransferase, EC 2.4.1.1
   Phosphate + H+ + Starch ⇌ Glucose-1-phosphate + Amylose  (cytosol)

11. ATP:alpha-D-glucose-1-phosphate adenyltransferase, EC 2.7.7.27
   ATP + Glucose-1-phosphate ⇌ PPi + ADPglucose  (cytosol)

12. CTP:D-glucose-1-phosphate cytidylyltransferase, EC 2.7.7.33
   CTP + Glucose-1-phosphate ⇌ PPi + CDP-glucose  (cytosol)

13. Cyclomaltodextrin dextrin-hydrolase (decyclizing), EC 3.2.1.54
   H2O + Cyclomaltodextrin → Maltodextrin  (cytosol)

14. D-Glucoside glucohydrolase, EC 3.2.1.21
   H2O + D-Glucoside → D-Glucose + ROH  (cytosol)

15. 1,4-alpha-D-Glucan maltohydrolase, EC 3.2.1.2
   Starch → 4 D-Glucose + Maltose  (cytosol)

16. alpha-D-Glucoside glucohydrolase, EC 3.2.1.20
   H2O + Maltose → 2 D-Glucose  (cytosol)

Subsystem: Starch and sucrose metabolism